Ligases: forming carbon-oxygen bonds (EC 6.1) in the metabolic network bigg_iSDY_1059 of Shigella dysenteriae serotype 1 (strain Sd197)

- Seryl-tRNA synthetase (selenocystein) (SERTRS2): ATP + L-serine + TRNA(SeCys) => diphosphate + AMP + Ser-tRNA(Sec) polyanion [cytoplasm]. Genes: SDY_2368. EC 6.1.1.11
- Glutaminyl-tRNA synthetase (GLNTRS): ATP + L-glutamine + a tRNAGln => diphosphate + AMP + L-Glutaminyl-tRNA(Gln) [cytoplasm]. Genes: SDY_0614. EC 6.1.1.18
- Glutamyl-tRNA synthetase (GLUTRS): ATP + L-glutamate + a tRNAglu => diphosphate + AMP + L-Glutamyl-tRNA(Glu) [cytoplasm]. Genes: SDY_2600. EC 6.1.1.17
- Glycyl-tRNA synthetase (GLYTRS): ATP + glycine + a tRNAGly => diphosphate + AMP + Glycyl-tRNA(Gly) [cytoplasm]. Genes: SDY_4344 and SDY_4345. EC 6.1.1.14
- Histidyl-tRNA synthetase (HISTRS): L-histidine + ATP + a tRNAHis => diphosphate + AMP + L-Histidyl-tRNA(His) [cytoplasm]. Genes: SDY_2710. EC 6.1.1.21
- Isoleucyl-tRNA synthetase (ILETRS): L-isoleucine + ATP + a tRNAIle => diphosphate + AMP + L-Isoleucyl-tRNA(Ile) [cytoplasm]. Genes: SDY_0048. EC 6.1.1.5
- Leucyl-tRNA synthetase (LEUTRS): L-leucine + ATP + a tRNALeu => diphosphate + AMP + L-Leucyl-tRNA(Leu) [cytoplasm]. Genes: SDY_0564. EC 6.1.1.4
- Lysyl-tRNA synthetase (LYSTRS): L-lysine + ATP + a tRNALys => diphosphate + AMP + L-Lysine-tRNA (Lys) [cytoplasm]. Genes: SDY_3192. EC 6.1.1.6
- Methionyl-tRNA synthetase (METTRS): ATP + L-methionine + elongator tRNAMet => diphosphate + AMP + L-Methionyl-tRNA (Met) [cytoplasm]. Genes: SDY_2181. EC 6.1.1.10
- Phenylalanyl-tRNA synthetase (PHETRS): ATP + L-phenylalanine + a tRNAPhe => diphosphate + AMP + L-Phenylalanyl-tRNA(Phe) [cytoplasm]. Genes: SDY_1809 and SDY_1808. EC 6.1.1.20
- Prolyl-tRNA synthetase (PROTRS): L-proline + ATP + a tRNAPro => diphosphate + AMP + L-Prolyl-tRNA(Pro) [cytoplasm]. Genes: SDY_0213. EC 6.1.1.15
- Seryl-tRNA synthetase (SERTRS): ATP + L-serine + a tRNAser => L-seryl-tRNA(Ser) + diphosphate + AMP [cytoplasm]. Genes: SDY_2368. EC 6.1.1.11
- Threonyl-tRNA synthetase (THRTRS): ATP + L-threonine + a tRNAThr => diphosphate + AMP + L-Threonyl-tRNA(Thr) [cytoplasm]. Genes: SDY_1814. EC 6.1.1.3
- Tryptophanyl-tRNA synthetase (TRPTRS): L-tryptophan + ATP + a tRNATrp => diphosphate + AMP + L-Tryptophanyl-tRNA(Trp) [cytoplasm]. Genes: SDY_3695. EC 6.1.1.2
- Tyrosyl-tRNA synthetase (TYRTRS): ATP + L-tyrosine + a tRNATyr => diphosphate + AMP + L-Tyrosyl-tRNA(Tyr) [cytoplasm]. Genes: SDY_1860. EC 6.1.1.1
- Valyl-tRNA synthetase (VALTRS): L-valine + ATP + a tRNAVal => diphosphate + AMP + L-Valyl-tRNA(Val) [cytoplasm]. Genes: SDY_4282. EC 6.1.1.9
- Alanyl-tRNA synthetase (ALATRS): L-alanine + ATP + a tRNAAla => diphosphate + AMP + L-Alanyl-tRNA(Ala) [cytoplasm]. Genes: SDY_2893. EC 6.1.1.7
- Arginyl-tRNA synthetase (ARGTRS): ATP + L-arginine + a tRNAArg => diphosphate + AMP + L-Arginyl-tRNA(Arg) [cytoplasm]. Genes: SDY_1180. EC 6.1.1.19
- Asparaginyl-tRNA synthetase (ASNTRS): L-asparagine + ATP + tRNAAsn => diphosphate + AMP + L-Asparaginyl-tRNA(Asn) [cytoplasm]. Genes: SDY_2327. EC 6.1.1.22
- Aspartyl-tRNA synthetase (ASPTRS): L-aspartate + ATP + tRNAasp => diphosphate + AMP + L-Aspartyl-tRNA(Asp) [cytoplasm]. Genes: SDY_1153. EC 6.1.1.12
- Cysteinyl-tRNA synthetase (CYSTRS): ATP + a tRNACys + L-cysteine => diphosphate + AMP + L-Cysteinyl-tRNA(Cys) [cytoplasm]. Genes: SDY_0278. EC 6.1.1.16
